One subsystem of EMBL GEMs Micrococcus lylae NBRC 15355, a genome-scale metabolic model of Micrococcus lylae NBRC 15355: 6 reactions and 4 genes.
The model file names no subsystems; reactions are grouped by the subsystem or pathway that their identifiers have in BiGG, VMH, KEGG or MetaCyc, so a group may be only a fragment of its pathway.

1. Acyl Carrier Protein Synthase, EC 3.6.1.-
   CoA + H2O -> 2 H+ + Pantetheine 4'-phosphate + Adenosine 3',5'-bisphosphate  (cytosol)
   Genes: WP_067191069.1

2. Hydroxymethylpyrimidine kinase (CTP)
   4-Amino-5-hydroxymethyl-2-methylpyrimidine + CTP -> 4-Amino-2-methyl-5-phosphomethylpyrimidine + CDP + H+  (cytosol)
   Genes: WP_082739572.1

3. Hydroxymethylpyrimidine kinase (UTP)
   4-Amino-5-hydroxymethyl-2-methylpyrimidine + UTP -> 4-Amino-2-methyl-5-phosphomethylpyrimidine + H+ + UDP  (cytosol)
   Genes: WP_082739572.1

4. Hydroxymethylpyrimidine kinase (GTP)
   4-Amino-5-hydroxymethyl-2-methylpyrimidine + GTP -> 4-Amino-2-methyl-5-phosphomethylpyrimidine + GDP + H+  (cytosol)
   Genes: WP_082739572.1

5. 2C-methyl-D-erythritol 2,4 cyclodiphosphate dehydratase
   2-C-methyl-D-erythritol 2,4-cyclodiphosphate + H+ + Ferredoxin (reduced form 4:2) -> 1-hydroxy-2-methyl-2-(E)-butenyl 4-diphosphate + H2O + Ferredoxin (oxidized form 4:2)  (cytosol)
   Genes: WP_067189808.1

6. Phosphopantothenate-cysteine ligase, EC 6.3.2.5
   D-4'-Phosphopantothenate + CTP + L-Cysteine -> N-((R)-4-Phosphopantothenoyl)-L-cysteine + CDP + H+ + Phosphate  (cytosol)
   Genes: WP_067189484.1

Genes: WP_067191069.1, WP_082739572.1, WP_067189808.1, WP_067189484.1

Subsystem: Vitamins and Cofactor Biosynthesis